Pathway: Bacterial chemotaxis - Methylocystis heyeri
KEGG pathway mhey02030
Organism: Methylocystis heyeri (Prokaryotes > Bacteria > Alphaproteobacteria > Methylocystis)
Projected from a reference pathway through KEGG orthologs, so not all of it need apply to this organism.
Only part of this genome's gene assignments is listed here.
Class: Cellular Processes > Cell motility

Interactions and regulation (reference wiring, genes placed by orthology):
* Key: -> activation, -| inhibition, => induced expression, =| repressed expression, --- binding, -+- dissociation, ..> indirect effect, -/- lost interaction, ... state change.
* H2LOC_020195 [cheA] -> H2LOC_000930 [cheBR] group (H2LOC_000930 [cheBR], H2LOC_010205 [cheBR], H2LOC_010270 [cheBR], H2LOC_010325 [cheBR], H2LOC_015965 [cheBR]) (phosphorylation)
* H2LOC_000930 [cheBR] group -> H2LOC_002045 [mcp] (demethylation, inhibition)
* H2LOC_002045 [mcp] -> H2LOC_020195 [cheA]
* H2LOC_020210 [cheR] group (H2LOC_020210 [cheR], H2LOC_000930 [cheBR], H2LOC_010205 [cheBR], H2LOC_010270 [cheBR], H2LOC_010325 [cheBR], H2LOC_015965 [cheBR]) -> H2LOC_002045 [mcp] (methylation, inhibition)

Genes:
* H2LOC_020210: chemotaxis protein CheR [K00575; EC 2.1.1.80]
* H2LOC_002045: HAMP domain-containing protein [K03406]
* H2LOC_020195: hybrid sensor histidine kinase/response regulator [K03407; EC 2.7.13.3]
* H2LOC_000930: GAF domain-containing protein [K13924; EC 2.1.1.80, 3.1.1.61]
* H2LOC_010205: response regulator [K13924; EC 2.1.1.80, 3.1.1.61]
* H2LOC_010270: response regulator [K13924; EC 2.1.1.80, 3.1.1.61]
* H2LOC_010325: PAS domain-containing protein [K13924; EC 2.1.1.80, 3.1.1.61]
* H2LOC_015965: PAS domain S-box protein [K13924; EC 2.1.1.80, 3.1.1.61]
